Protein homeostasis > ubiquitin-proteasome system > ubiquitin-fold protein conjugation > ubiquitin conjugation (ubiquitylation) > ubiquitin-ligase E3 activities > HECT-type E3 ligase activities
Coffea canephora, MapMan bin assignment (PLAZA 5.0)

Identifier: 19.2.2.1.4.1
Parent bin: Protein homeostasis > ubiquitin-proteasome system > ubiquitin-fold protein conjugation > ubiquitin conjugation (ubiquitylation) > ubiquitin-ligase E3 activities
Child terms with annotated genes: Protein homeostasis > ubiquitin-proteasome system > ubiquitin-fold protein conjugation > ubiquitin conjugation (ubiquitylation) > ubiquitin-ligase E3 activities > HECT-type E3 ligase activities > monomeric E3 ubiquitin ligase (HECT) (7)

Protein homeostasis > ubiquitin-proteasome system > ubiquitin-fold protein conjugation > ubiquitin conjugation (ubiquitylation) > ubiquitin-ligase E3 activities > HECT-type E3 ligase activities > monomeric E3 ubiquitin ligase (HECT) (7):
Cc02_g16240, Cc03_g00480, Cc05_g15020, Cc06_g03520, Cc06_g04900, Cc09_g00830, Cc10_g08380
